IMP biosynthesis via de novo pathway in Peptoniphilus duerdenii ATCC BAA-1640

Class: Purine metabolism. Proteins placed by automatic annotation (unreviewed entries).

Sub-pathway: IMP from 5-formamido-1-(5-phospho-D-ribosyl)imidazole-4-carboxamide
Step 1 of 1: IMP cyclohydrolase (EC 3.5.4.10); phosphoribosylaminoimidazolecarboxamide formyltransferase (EC 2.1.2.3). Genes: purH (HMPREF9225_1091, E0NLZ1)
  IMP + H2O = 5-formamido-1-(5-phospho-D-ribosyl)imidazole-4-carboxamide [RHEA:18445]
  (6R)-10-formyltetrahydrofolate + 5-amino-1-(5-phospho-beta-D-ribosyl)imidazole-4-carboxamide = 5-formamido-1-(5-phospho-D-ribosyl)imidazole-4-carboxamide + (6S)-5,6,7,8-tetrahydrofolate [RHEA:22192]

Sub-pathway: N(1)-(5-phospho-D-ribosyl)glycinamide from 5-phospho-alpha-D-ribose 1-diphosphate
Step 1 of 2: amidophosphoribosyltransferase (EC 2.4.2.14). Genes: purF (HMPREF9225_1088, E0NLY8)
  5-phospho-beta-D-ribosylamine + L-glutamate + diphosphate = 5-phospho-alpha-D-ribose 1-diphosphate + L-glutamine + H2O [RHEA:14905]
Step 2 of 2: phosphoribosylamine--glycine ligase (EC 6.3.4.13). Genes: purD (HMPREF9225_0370, E0NJN1)
  5-phospho-beta-D-ribosylamine + glycine + ATP = N(1)-(5-phospho-beta-D-ribosyl)glycinamide + ADP + phosphate + H(+) [RHEA:17453]

Sub-pathway: N(2)-formyl-N(1)-(5-phospho-D-ribosyl)glycinamide from N(1)-(5-phospho-D-ribosyl)glycinamide (10-formyl THF route)
Step 1 of 1: phosphoribosylglycinamide formyltransferase 1 (EC 2.1.2.2). Genes: purN (HMPREF9225_1090, E0NLZ0)
  N(1)-(5-phospho-beta-D-ribosyl)glycinamide + (6R)-10-formyltetrahydrofolate = N(2)-formyl-N(1)-(5-phospho-beta-D-ribosyl)glycinamide + (6S)-5,6,7,8-tetrahydrofolate + H(+) [RHEA:15053]

Sub-pathway: 5-amino-1-(5-phospho-D-ribosyl)imidazole from N(2)-formyl-N(1)-(5-phospho-D-ribosyl)glycinamide
Step 2 of 2: phosphoribosylformylglycinamidine cyclo-ligase (EC 6.3.3.1). Genes: purM (HMPREF9225_1089, E0NLY9)
  2-formamido-N(1)-(5-O-phospho-beta-D-ribosyl)acetamidine + ATP = 5-amino-1-(5-phospho-beta-D-ribosyl)imidazole + ADP + phosphate + H(+) [RHEA:23032]

Sub-pathway: 5-amino-1-(5-phospho-D-ribosyl)imidazole-4-carboxylate from 5-amino-1-(5-phospho-D-ribosyl)imidazole (N5-CAIR route)
Step 2 of 2: 5-(carboxyamino)imidazole ribonucleotide mutase (EC 5.4.99.18). Genes: purE (HMPREF9225_1087, E0NLY7)
  5-carboxyamino-1-(5-phospho-D-ribosyl)imidazole + H(+) = 5-amino-1-(5-phospho-D-ribosyl)imidazole-4-carboxylate [RHEA:13193]

Sub-pathway: 5-amino-1-(5-phospho-D-ribosyl)imidazole-4-carboxamide from 5-amino-1-(5-phospho-D-ribosyl)imidazole-4-carboxylate
Step 1 of 2: phosphoribosylaminoimidazolesuccinocarboxamide synthase (EC 6.3.2.6). Genes: purC (HMPREF9225_1086, E0NLY6)
  5-amino-1-(5-phospho-D-ribosyl)imidazole-4-carboxylate + L-aspartate + ATP = (2S)-2-[5-amino-1-(5-phospho-beta-D-ribosyl)imidazole-4-carboxamido]succinate + ADP + phosphate + 2 H(+) [RHEA:22628]
